CTP biosynthesis via salvage pathway in Anaerosphaera multitolerans

Class: Pyrimidine metabolism. Proteins placed by automatic annotation (unreviewed entries).

Sub-pathway: CTP from cytidine
Step 1 of 3: uridine/cytidine kinase (EC 2.7.1.48). Genes: udk (EF514_02840, A0A437S8S2)
  uridine + ATP = UMP + ADP + H(+) [RHEA:16825]
  cytidine + ATP = CMP + ADP + H(+) [RHEA:24674]
